Path2Models BMID000000140887: Vitamin B6 metabolism
Organism: Monosiga brevicollis MX1
8 reactions and 4 genes.
The model assigns no subsystems; reactions are grouped by the KEGG pathway of their KEGG reaction, so a group may be only a fragment of its pathway. Arrows are two-way because the pipeline did not curate directions.

- H(+) + pyridoxamine 5'-phosphate(1-) + ADP <-> ATP + pyridoxaminium(1+) in the intracellular. ATP:pyridoxal 5'-phosphotransferase (EC 2.7.1.35), encoded by MONBRDRAFT_34908.
- H2O + pyridoxamine 5'-phosphate(1-) <-> pyridoxaminium(1+) + phosphate in the intracellular. pyridoxamine-5'-phosphate phosphohydrolase (EC 3.1.3.74), encoded by MONBRDRAFT_34908.
- H(+) + pyridoxine 5'-phosphate(2-) + ADP <-> ATP + pyridoxine in the intracellular. ATP:pyridoxine 5'-phosphotransferase (EC 2.7.1.-, 2.7.1.35), encoded by MONBRDRAFT_34908.
- H2O + pyridoxine 5'-phosphate(2-) <-> pyridoxine + phosphate in the intracellular. pyridoxine-5'-phosphate phosphohydrolase (EC 3.1.3.74), encoded by MONBRDRAFT_34908.
- 2-oxoglutarate + 4-(phosphonooxy)-L-threonine <-> (R)-3-hydroxy-2-oxo-4-(phosphonatoooxy)butanoate + L-glutamate in the intracellular. O-Phospho-4-hydroxy-L-threonine:2-oxoglutarate aminotransferase (EC 2.6.1.52), encoded by MONBRDRAFT_18531.
- H(+) + pyridoxal 5'-phosphate + 3 H2O + L-glutamate + phosphate <-> D-ribulose 5-phosphate(2-) + L-glutamine zwitterion + D-glyceraldehyde 3-phosphate in the intracellular. Pyridoxal 5-phosphate synthase (EC 4.3.3.6), encoded by MONBRDRAFT_15918 or MONBRDRAFT_26702.
- H(+) + pyridoxal 5'-phosphate + ADP <-> ATP + pyridoxal in the intracellular. ATP:pyridoxal 5'-phosphotransferase (EC 2.7.1.35), encoded by MONBRDRAFT_34908.
- pyridoxal + phosphate <-> pyridoxal 5'-phosphate + H2O in the intracellular. pyridoxal-5'-phosphate phosphohydrolase (EC 3.1.3.74), encoded by MONBRDRAFT_34908.

Genes: MONBRDRAFT_15918, MONBRDRAFT_26702, MONBRDRAFT_34908, MONBRDRAFT_18531